# Bacillus paralicheniformis HAS-1

Carbohydrate-active enzymes of this genome, by CAZy family (locus or protein name [GenBank protein]).
Taxonomy ID: 1648923
Lineage: cellular organisms; Bacteria; Bacillati; Bacillota; Bacilli; Caryophanales; Bacillaceae; Bacillus; Bacillus subtilis group
Glycoside Hydrolases (GH) in 71 proteins; GlycosylTransferases (GT) in 51 proteins; Polysaccharide Lyases (PL) in 8 proteins; Carbohydrate Esterases (CE) in 15 proteins; Carbohydrate-Binding Modules (CBM) in 28 proteins

GH1 (7): KY997_14915 [UAL13512.2]; KY997_22900 [UAL14567.1]; KY997_02445 [UAL14931.1]; KY997_22695 [UAL14540.2]; KY997_16050 [WXA44549.1]; KY997_04305 (fragment) [WXA44803.1]; KY997_22820 [WXA44203.1]
GH3 (1): KY997_01475 [UAL14813.1]
GH3+CBM92+CBM6 (1): KY997_19830 [UAL14157.2]
GH4 (4): KY997_02185 [UAL14898.2]; KY997_04915 (GlvA) [UAL15255.1]; KY997_07145 [UAL15558.2]; KY997_22380 (LicH) [WXA44227.1]
GH5 (2): KY997_10360 [UAL16319.2]; KY997_10355 [WXA43647.1]
GH5+CBM3 (1): KY997_12440 [WXA44777.1]
GH8 (3): KY997_07690 (fragment) [UAL15630.1]; KY997_07685 (fragment) [UAL15629.1]; KY997_23810 [WXA43804.1]
GH9+CBM3 (1): KY997_10345 [WXA43648.1]
GH11 (1): KY997_03400 [UAL15053.2]
GH12 (1): KY997_18670 [UAL13992.1]
GH13 (4): KY997_03885 [UAL15111.2]; KY997_03840 (AmyS) [UAL15106.1]; KY997_18655 [WXA44420.1]; KY997_04625 (TreC) [WXA43951.1]
GH16 (1): KY997_17480 [UAL13855.2]
GH18 (2): KY997_02205 [UAL14902.2]; KY997_04565 [UAL15206.2]
GH18+CBM5 (1): KY997_02200 [UAL14901.2]
GH23 (2): KY997_07740 [UAL15636.2]; KY997_13060 [UAL13273.2]
GH25+CBM50+CBM50 (1): KY997_05975 [WXA43910.1]
GH26 (1): KY997_04240 [UAL15162.2]
GH28 (1): KY997_19670 [UAL14136.2]
GH30 (1): KY997_20055 [UAL14189.1]
GH31 (2): KY997_12580 [UAL13217.2]; KY997_19825 (YicI) [WXA44363.1]
GH32 (3): KY997_22725 [UAL14546.2]; KY997_22030 [UAL14446.2]; KY997_20435 [WXA44327.1]
GH32+CBM66 (1): KY997_16330 [UAL13697.2]
GH33 (1): KY997_19615 [UAL14130.2]
GH42 (3): KY997_23205 [UAL16463.2]; KY997_08420 [WXA43760.1]; KY997_02720 [WXA44038.1]
GH43 (3): KY997_17315 [UAL13834.1]; KY997_07965 [WXA44794.1]; KY997_22920 [WXA44818.1]
GH43+CBM6 (1): KY997_20060 [UAL14190.1]
GH43+CBM91 (3): KY997_04960 [UAL15262.2]; KY997_04955 [WXA43934.1]; KY997_16310 (XynB) [WXA44537.1]
GH48 (1): KY997_10350 [UAL15972.2]
GH51 (1): KY997_17275 [UAL13832.2]
GH53 (1): KY997_23200 [UAL14611.1]
GH65 (1): KY997_03880 [WXA43983.1]
GH68 (1): KY997_20430 [UAL14237.2]
GH73 (3): KY997_20990 [UAL14313.1]; KY997_05940 [UAL15411.1]; KY997_21040 [WXA44296.1]
GH105 (2): KY997_08365 [UAL15716.1]; KY997_17965 [WXA44454.1]
GH126 (1): KY997_22975 [UAL14580.1]
GH171 (1): KY997_01470 [UAL14812.2]
GHnc (1): KY997_08215 [WXA43773.1]
GT1 (3): KY997_03135 [UAL15023.2]; KY997_04830 [UAL15243.2]; KY997_10715 (YjiC) [UAL16014.1]
GT2 (13): KY997_21005 (fragment) [UAL14316.1]; KY997_20320 [UAL14222.2]; KY997_05055 [UAL15278.2]; KY997_21010 (fragment) [UAL14317.1]; KY997_12830 [UAL13251.2]; KY997_22625 [UAL14531.2]; KY997_22990 [UAL14583.1]; KY997_20885 [UAL14300.1]; KY997_20330 [UAL14223.1]; KY997_04680 [UAL15221.2]; KY997_20345 [UAL14226.2]; KY997_22775 [WXA44746.1]; KY997_22015 [WXA44242.1]
GT4 (14): KY997_21030 [UAL14318.1]; KY997_18100 [UAL13934.2]; KY997_13080 [UAL13277.1]; KY997_20340 [UAL14225.2]; KY997_20350 [UAL14227.1]; KY997_14010 (BshA) [UAL13392.1]; KY997_23405 (fragment) [WXA44298.1]; KY997_23400 (fragment) [WXA44297.1]; KY997_23410 (fragment) [WXA44299.1]; KY997_20880 [WXA44306.1]; KY997_15445 [WXA44765.1]; KY997_23420 [WXA44302.1]; KY997_20965 [WXA44304.1]; KY997_20910 [WXA44305.1]
GT4+GT2 (1): KY997_04675 [WXA43946.1]
GT5 (1): KY997_18275 (GlgA) [WXA44436.1]
GT8 (1): KY997_22260 [UAL14482.2]
GT26 (1): KY997_20955 [UAL16435.1]
GT28 (3): KY997_13740 [UAL13356.2]; KY997_18590 [WXA44423.1]; KY997_09645 (MurG) [WXA43687.1]
GT35 (1): KY997_18270 [UAL13958.2]
GT51 (4): KY997_13940 [UAL13381.1]; KY997_21845 [WXA44254.1]; KY997_18790 [WXA44413.1]; KY997_06860 [WXA43851.1]
GT119 (6): KY997_22080 [UAL14454.1]; KY997_22085 [UAL14455.2]; KY997_09460 [UAL15860.1]; KY997_03805 (RodA) [UAL15102.1]; KY997_09640 (SpovE) [WXA43688.1]; KY997_03810 (FtsW) [WXA43988.1]
GT122 (1): KY997_20335 [UAL14224.1]
GTnc (1): KY997_04670 [UAL15220.2]
PL1 (3): KY997_17430 [UAL13850.2]; KY997_22525 [UAL14517.2]; KY997_08525 [WXA43756.1]
PL3 (1): KY997_20600 [UAL16428.2]
PL9 (1): KY997_12475 [UAL13208.2]
PL11 (2): KY997_08390 [WXA44792.1]; KY997_08405 [WXA43762.1]
PL26 (1): KY997_08425 [WXA43759.1]
CE4 (6): KY997_10420 [UAL15981.1]; KY997_04780 (PdaA) [WXA44801.1]; KY997_14355 [WXA44627.1]; KY997_01415 (PdaB) [WXA44122.1]; KY997_06595 [WXA43867.1]; KY997_03835 [WXA43986.1]
CE7 (1): KY997_02400 [WXA44063.1]
CE8 (1): KY997_19595 [UAL14127.1]
CE9 (1): KY997_00170 (NagA) [UAL14654.2]
CE12 (5): KY997_08415 [UAL15720.1]; KY997_22445 [UAL14506.2]; KY997_08400 [UAL16296.1]; KY997_08375 [UAL15717.2]; KY997_23780 [WXA43763.1]
CE14 (1): KY997_14015 (Bshb1) [UAL16359.2]
CBM34+GH13 (1): KY997_03855 [UAL15108.1]
CBM48+GH13 (1): KY997_18290 (GlgB) [WXA44434.1]
CBM50 (5): KY997_09050 [UAL15808.1]; KY997_16950 [UAL13784.1]; KY997_08220 [UAL15696.2]; KY997_16795 (SafA) [UAL13760.2]; KY997_14300 [WXA44628.1]
CBM50+CBM50 (4): KY997_14335 [UAL13438.2]; KY997_13110 [UAL13283.1]; KY997_06415 [UAL15467.1]; KY997_08065 [WXA43782.1]
CBM50+CBM50+CBM50+CBM50 (1): KY997_13410 [UAL13320.2]
CBM50+CBM50+GH18 (2): KY997_10735 [WXA43625.1]; KY997_00455 [WXA44160.1]
CBM63 (1): KY997_13445 [UAL13326.1]
CBM68+CBM48+GH13 (1): KY997_17840 (PulA) [WXA44462.1]